L-lysine degradation via saccharopine pathway in Pseudomonas viridiflava ICMP 13104

Class: Amino-acid degradation. Proteins placed by automatic annotation (unreviewed entries).

Sub-pathway: glutaryl-CoA from L-lysine
Step 6 of 6: dihydrolipoyllysine-residue succinyltransferase (EC 2.3.1.61). Genes: AO067_12560 (A0A0W0H8P9)
  N(6)-[(R)-dihydrolipoyl]-L-lysyl-[protein] + succinyl-CoA = N(6)-[(R)-S(8)-succinyldihydrolipoyl]-L-lysyl-[protein] + CoA [RHEA:15213]
